Glycolysis in Baumannia cicadellinicola Hc Homalodisca coagulata

Genome GCF_000013185.1 (Gammaproteobacteria); 9 of 18 orthologous groups present.

- Pgi, Glucose-6-phosphate isomerase (COG0166; EC 5.3.1.9): BCI_RS00060 (WP_011520224.1, 553 aa)
  alpha-D-glucose 6-phosphate = beta-D-fructose 6-phosphate
- PfkA, 6-phosphofructokinase, ATP- or PPi-dependent (COG0205; EC 2.7.1.11;EC 2.7.1.90): BCI_RS00840 (WP_011520365.1, 320 aa)
  beta-D-fructose 6-phosphate + ATP = beta-D-fructose 1,6-bisphosphate + ADP + H(+); beta-D-fructose 6-phosphate + diphosphate = beta-D-fructose 1,6-bisphosphate + phosphate + H(+)
- Fba, Fructose bisphosphate aldolase, class II (COG0191; EC 4.1.2.13): BCI_RS03200 (WP_011520802.1, 358 aa)
  beta-D-fructose 1,6-bisphosphate = D-glyceraldehyde 3-phosphate + dihydroxyacetone phosphate
- TpiA, Triosephosphate isomerase (COG0149; EC 5.3.1.1): BCI_RS00830 (WP_011520363.1, 256 aa)
  D-glyceraldehyde 3-phosphate = dihydroxyacetone phosphate
- GapA, Glyceraldehyde-3-phosphate dehydrogenase (COG0057; EC 1.2.1.12): BCI_RS02195 (WP_041574950.1, 332 aa)
  D-glyceraldehyde 3-phosphate + phosphate + NAD(+) = (2R)-3-phospho-glyceroyl phosphate + NADH + H(+)
- Pgk, 3-phosphoglycerate kinase (COG0126; EC 2.7.2.3): BCI_RS03195 (WP_011520801.1, 387 aa)
  (2R)-3-phosphoglycerate + ATP = (2R)-3-phospho-glyceroyl phosphate + ADP
- GpmA, Phosphoglycerate mutase, BPG-dependent (COG0588; EC 5.4.2.11): BCI_RS01235 (WP_011520434.1, 237 aa)
  (2R)-2-phosphoglycerate = (2R)-3-phosphoglycerate
- Eno, Enolase (COG0148; EC 4.2.1.11): BCI_RS01090 (WP_011520409.1, 433 aa)
  (2R)-2-phosphoglycerate = phosphoenolpyruvate + H2O
- PykF, Pyruvate kinase (COG0469; EC 2.7.1.40): BCI_RS01530 (WP_011520492.1, 483 aa)
  pyruvate + ATP = phosphoenolpyruvate + ADP + H(+)
Not found in this genome: Glk (COG0837), Hxk (COG5026), OxdD (COG2140), RbsK (COG0524), Pfk2 (COG4809), Fba1 (COG3588), FbaB (COG1830), GpmI (COG0696), ApgM (COG3635)
